Nitrogen metabolism in Ectocarpus siliculosus

Class: Energy metabolism. Proteins placed by automatic annotation (unreviewed entries).

Other members. Genes: Esi_0000_0281 (D8LB71), GOGAT (Esi_0103_0010, D8LCE0)
